Organism: Paroceanicella profunda D4M1, genome GCF_005887635.2 (Alphaproteobacteria); 2 of 27 orthologous groups of one pathway present.

- PilF, Type IV pilus assembly pilotin PilF, contains TPR repeats (COG3063): FDP22_RS12100 (WP_138573305.1, 272 aa)
- PilJ, PilJ domain of type IV pilus chemoreceptor PilJ (COG6004): FDP22_RS15200 (WP_138574919.1, 379 aa)
Not found in this genome: EpsS (COG6003), FimT (COG4970), GspC (COG3031), GspD (COG1450), GspE (COG2804), GspF (COG1459), GspL (COG4972), GspM (COG3166), GspN (COG6001), GspO (COG1989), GspO (COG2165), GspS (COG6002), ComE (COG4796), PulJ (COG4795), PilO (COG3167), FimV (COG3170), PilA (COG4969), PilE (COG4968), PilT (COG2805), PilV (COG4967), PilW (COG4966), PilX (COG4726), PilY1 (COG3419), PilX2 (COG6006), PilY2 (COG6005)

Pathway or system: Type II secretion/Type IV pili.
